MapMan bin: Solute transport > carrier-mediated transport > MFS superfamily > DHA-1 family
Species: Ceratophyllum demersum
Database: MapMan bin assignment (PLAZA 5.0)
Identifier: 24.2.2.2
Parent bin: Solute transport > carrier-mediated transport > MFS superfamily
Child terms with annotated genes: Solute transport > carrier-mediated transport > MFS superfamily > DHA-1 family > metal chelator transporter (ZIF/TOM) (1); Solute transport > carrier-mediated transport > MFS superfamily > DHA-1 family > metal chelator transporter (TCR) (3); Solute transport > carrier-mediated transport > MFS superfamily > DHA-1 family > phosphate transporter (PHT5) (3)

Solute transport > carrier-mediated transport > MFS superfamily > DHA-1 family > metal chelator transporter (ZIF/TOM) (1):
- CDE08G1582

Solute transport > carrier-mediated transport > MFS superfamily > DHA-1 family > metal chelator transporter (TCR) (3):
- CDE09G0184
- CDE08G1249
- CDE06G1486

Solute transport > carrier-mediated transport > MFS superfamily > DHA-1 family > phosphate transporter (PHT5) (3):
- CDE04G0089
- CDE12G0870
- CDE12G0787
